urea cycle in Minicystis rosea
Subsystem of Minicystis-rosea (paromita98/RECONSTRUCTION-OF-GENOME-SCALE-METABOLIC-MODEL), a genome-scale metabolic model of Minicystis rosea. It holds 4 reactions and 3 genes.

1. Carbon-dioxide:ammonia ligase (ADP-forming,carbamate-phosphorylating), EC 6.3.4.16, 2.7.2.5
   CO2 + H2O + NH3 + 2 ATP -> 3 H+ + 2 ADP + Phosphate + Carbamoylphosphate  (cytosol)
   Genes: NZ_CP016211_1_13049392_13052574

2. Carbamoyl-phosphate:L-ornithine carbamoyltransferase, EC 2.1.3.3
   Carbamoylphosphate + Ornithine -> H+ + Phosphate + Citrulline  (cytosol)

3. L-Citrulline:L-aspartate ligase (AMP-forming), EC 6.3.4.5
   ATP + Citrulline + L-Aspartate -> 2 H+ + AMP + PPi + L-Argininosuccinate  (cytosol)
   Genes: NZ_CP016211_1_334368_335564

4. 2-(Nomega-L-arginino)succinate arginine-lyase (fumarate-forming), EC 4.3.2.1
   L-Argininosuccinate <-> Fumarate + L-Arginine  (cytosol)
   Genes: NZ_CP016211_1_339049_340221